One subsystem of EMBL GEMs Legionella steelei IMVS3376, a genome-scale metabolic model of Legionella steelei IMVS3376: 12 reactions and 5 genes.
The model file names no subsystems; reactions are grouped by the subsystem or pathway that their identifiers have in BiGG, VMH, KEGG or MetaCyc, so a group may be only a fragment of its pathway.

1. FASm220
   3 H+ + (S)-Methylmalonyl-CoA + 2 NADPH + Arachidic acid -> CO2 + CoA + H2O + 2 NADP+ + Methyl behenic acid  (cytosol)
   Genes: WP_058510515.1

2. FASm240
   3 H+ + (S)-Methylmalonyl-CoA + 2 NADPH + Methyl behenic acid -> CO2 + CoA + H2O + 2 NADP+ + Dimethyl lignoceric acid  (cytosol)
   Genes: WP_058510515.1

3. FASm260
   3 H+ + (S)-Methylmalonyl-CoA + 2 NADPH + Dimethyl lignoceric acid -> CO2 + CoA + H2O + 2 NADP+ + Tri-methyl hexacosanoate  (cytosol)
   Genes: WP_058510515.1

4. FASm280
   3 H+ + (S)-Methylmalonyl-CoA + 2 NADPH + Tri-methyl hexacosanoate -> CO2 + CoA + H2O + 2 NADP+ + Tetra-methyl octacosanoate  (cytosol)
   Genes: WP_058510515.1

5. PDIMAS
   2 H+ + 2 Tetra-methyl octacosanoate + Phthiocerol A -> 2 H2O + Phthiocerol dimycocerosate A (Mtb)  (cytosol)
   Genes: WP_058510503.1

6. ARACHTA
   Acyl carrier protein + Arachidyl coenzyme A <-> CoA + Eicosanoyl-ACP (n-C20:0)  (cytosol)

7. PREPTHS
   14 H+ + 2 Malonyl-CoA + 2 (S)-Methylmalonyl-CoA + 10 NADPH + Eicosanoyl-ACP (n-C20:0) -> 2 CO2 + 4 CoA + 5 H2O + 10 NADP+ + Phthiocerol precursor bound ACP  (cytosol)
   Genes: WP_058509439.1 and WP_058510515.1 and WP_058510516.1 and WP_068311023.1

8. PREPHACPH
   H2O + Phthiocerol precursor bound ACP -> Acyl carrier protein + H+ + Phthiocerol precursor  (cytosol)

9. PREPTTA
   Acyl carrier protein + Phthiocerol precursor bound coenzyme A <-> CoA + Phthiocerol precursor bound ACP  (cytosol)

10. FACOALPREPH
   ATP + CoA + Phthiocerol precursor -> AMP + Diphosphate + Phthiocerol precursor bound coenzyme A  (cytosol)
   Genes: WP_058510503.1

11. PHTHDLS
   H+ + Phthiocerol precursor -> CO2 + Phthiodolone  (cytosol)

12. PHTHS
   S-Adenosyl-L-methionine + NADPH + Phthiodolone -> S-Adenosyl-L-homocysteine + NADP+ + Phthiocerol A  (cytosol)

Subsystem: Membrane Metabolism